L-glutamate degradation IV

Organism: Capsella grandiflora
Source: CgrandifloraCyc enzyme list, placed on PMN pathways by enzyme name (computationally predicted pathway/genome database)

Reactions in order:
1. L-glutamate + H+ => 4-aminobutanoate + CO2 (EC 4.1.1.15; GLUTDECARBOX-RXN)
   enzyme: glutamate decarboxylase A, encoded by Cagra.3086s0004, Cagra.1378s0009, Cagra.3834s0013, Cagra.6170s0001
2. 4-aminobutanoate + 2-oxoglutarate => succinate semialdehyde + L-glutamate (EC 2.6.1.19; GABATRANSAM-RXN)
   enzyme: 4-aminobutyrate aminotransferase, encoded by Cagra.2420s0005
3. H+ + NADPH + succinate semialdehyde => NADP+ + 4-hydroxybutanoate (EC 1.1.1; RXN-11002)
   enzyme: succinate semialdehyde reductase (NADPH), encoded by Cagra.0248s0041, Cagra.1183s0003
4. 4-aminobutanoate + pyruvate => succinate semialdehyde + L-alanine (EC 2.6.1.96; RXN-6902)
   enzyme: gamma aminobutyrate transaminase, encoded by Cagra.2420s0005
   follows step 1
5. succinate semialdehyde + H2O + NAD+ => succinate + NADH + 2 H+ (EC 1.2.1.24; SUCCINATE-SEMIALDEHYDE-DEHYDROGENASE-RXN)
   enzyme: succinate semialdehyde dehydrogenase (NAD+), encoded by Cagra.1725s0018
   follows step 2

Genes (8): Cagra.3086s0004, Cagra.1378s0009, Cagra.3834s0013, Cagra.6170s0001, Cagra.2420s0005, Cagra.0248s0041, Cagra.1183s0003, Cagra.1725s0018

Identifier: PWY-4321
Synonyms: GABA shunt; 4-aminobutyrate shunt; γ-aminobutyrate shunt
Pathway class: L-glutamate Degradation
Evidence in the reference record: computational

Summary (from the reference record of this pathway):
4-aminobutanoate (GABA) is the major inhibitory neurotransmitter in the mammalian brain. Recent findings suggest that GABA has a role as a signal molecule in plants as well [PMID 15003233]. In both animals and plants GABA is produced by the cytosolic enzyme glutamate decarboxylase. GABA is degraded to succinate by the enzymes γ-aminobutyrate transaminase and NAD-dependent succinate semialdehyde dehydrogenase. The transamination of (GABA) with 2-oxoglutarate to form succinate semialdehyde was first discovered in mammalian brain [PMID 13044808]. The action of these three enzymes combined defines a short pathway known as the GABA shunt, since it channels glutamate into the the TCA cycle I (prokaryotic) bypassing two steps of that cycle. This eukaryotic pathway starts at the cytosol, where GABA is formed from glutamate. GABA then enters the mytochondrion, where the other two enzymes operate [PMID 15003233]. An alternative route of converting succinic semialdehyde is via the cytosolic enzyme γ-hydroxybutyrate dehydrogenase. The role of the alternative product 4-hydroxybutyrate in plants is unclear. While mammals only have 2-oxoglutarate-dependent GABA-transaminase (see GABA shunt), both 2-oxoglutarate-dependent and pyruvate-dependent GABA-transaminase activities have been detected in crude plant extracts. The physiological roles and significance of this pathway include: 1) Assimilates carbons from glutamate to succinate which then enters the TCA cycle and thus functions as part of the mechanism plants use to maintain the carbon-nitrogen balance; 2) Protects plants from oxidative stress by providing the mitochondrial respiratory chain with NADH and succinate, generated in the succinic semialdehyde dehydrogenase reaction; 3) Glutamate decarboxylase (GAD) is activated by acidic pH, and that the reaction catalyzed by GAD removes protons suggesting the pathway may also regulate the cytosolic pH balance; 4) The intermediate metabolite γ-aminobutyrate (GABA) is speculated to function as a nitrogen storage form, a deterrent of plant pathogen, an osmo-regulator, and a plant signal molecule involved in pollen tube growth. For a comprehensive review see [PMID 15003233].
